EIF5A hypusination in Leptobrachium leishanense

Class: Protein modification. Proteins placed by automatic annotation (unreviewed entries).

Member: deoxyhypusine monooxygenase (EC 1.14.99.29). Genes: DOHH (A0A8C5LSJ1)
  [eIF5A protein]-deoxyhypusine + AH2 + O2 = [eIF5A protein]-hypusine + A + H2O [RHEA:14101]
